UMP biosynthesis via salvage pathway in Morganella psychrotolerans

Class: Pyrimidine metabolism. Proteins placed by automatic annotation (unreviewed entries).

Sub-pathway: UMP from uridine
Step 1 of 1: uridine/cytidine kinase (EC 2.7.1.48). Genes: udk (AYY18_09855, A0A1B8H590)
  uridine + ATP = UMP + ADP + H(+) [RHEA:16825]
  cytidine + ATP = CMP + ADP + H(+) [RHEA:24674]

Sub-pathway: uracil from uridine (phosphorylase route)
Step 1 of 1: uridine phosphorylase (EC 2.4.2.3); pyrimidine-nucleoside phosphorylase (EC 2.4.2.2). Genes: AYY18_17400 (A0A1B8HRJ9)
  uridine + phosphate = alpha-D-ribose 1-phosphate + uracil [RHEA:24388]

Sub-pathway: UMP from uracil
Step 1 of 1: uracil phosphoribosyltransferase (EC 2.4.2.9). Genes: upp (AYY18_01340, A0A1B8HU62)
  UMP + diphosphate = 5-phospho-alpha-D-ribose 1-diphosphate + uracil [RHEA:13017]
